Glutathione metabolism in Bacteroides propionicigenes
Subsystem of 2834112.3 (emmamglass/ProbioticsAndWomensHealth), a genome-scale metabolic model of Bacteroides propionicigenes. It holds 8 reactions and 8 genes.
The model file names no subsystems; reactions are grouped by the subsystem or pathway that their identifiers have in BiGG, VMH, KEGG or MetaCyc, so a group may be only a fragment of its pathway.
Gene identifiers with a prefix, such as hpaz:K756_11830, appear to be sequence matches in KEGG and can belong to other species.

reaction | equation | compartment | EC | gene rule | PMID
(5-Glutamyl)-peptide:amino-acid 5-glutamyltransferase | R-S-Glutathione + H2O <=> R-S-Cysteinylglycine + L-Glutamate | cytosol | 2.3.2.2 | hpaz:K756_11830 | -
Glutathione Gamma-Glutamylaminopeptidase | H2O + GSH <=> L-Glutamate + Cys-Gly | cytosol | 2.3.2.2, 3.4.19.13 | hpaz:K756_11830 | -
L-cysteinylglycine dipeptidase | Cys-Gly + H2O <=> Glycine + L-Cysteine | cytosol | 3.4.11.1, 3.4.11.2, 3.4.11.23 | bun:Bun01g_15490 or bun:Bun01g_19600 or asx:CDL62_03600 | -
Cytosol Aminopeptidase | R-S-Cysteinylglycine + H2O <=> Glycine + R-S-Alanine | cytosol | 3.4.11.1, 3.4.11.2, 3.4.11.23 | bun:Bun01g_15490 or bun:Bun01g_19600 or asx:CDL62_03600 | -
Glutathione:L-Amino-Acid 5-Glutamyltransferase | L-Amino acid + GSH <=> (5-L-Glutamyl)-L-amino acid + Cys-Gly | cytosol | 2.3.2.2 | hpaz:K756_11830 | -
Isocitrate Dehydrogenase (Nadp+) | NADP + Isocitrate => NADPH + CO2 + 2-Oxoglutarate | cytosol | 1.1.1.42 | bun:Bun01g_37710 | -
GLUTATHIONE PEROXIDASE 6 | H2O2 + 2 GSH => 2 H2O + Oxidized glutathione | cytosol | 1.11.1.9 | apm:HIMB5_00006620 or azl:AZL_027970 | -
Glutathione Reductase (Nadph) | NADPH + H+ + Oxidized glutathione <=> NADP + 2 GSH | cytosol | 1.6.4.2, 1.8.1.7 | llm:llmg_2331 | -

Genes: bun:Bun01g_15490, bun:Bun01g_19600, asx:CDL62_03600, apm:HIMB5_00006620, azl:AZL_027970, hpaz:K756_11830, bun:Bun01g_37710, llm:llmg_2331